# Vesicle trafficking > clathrin coated vesicle machinery > AP-2 cargo adaptor complex > medium subunit mu *(AP2M)

Organism: Solanum tuberosum
Source: MapMan bin assignment (Mercator4 v7, UniTato)

Genes assigned to this bin (2):
- Soltu.DM.06G018540
- Soltu.DM.08G001310

Identifier: 22.5.3.3
Parent bin: Vesicle trafficking > clathrin coated vesicle machinery > AP-2 cargo adaptor complex
